CDP-diacylglycerol biosynthesis in Candidatus Kinetoplastidibacterium blastocrithidiae TCC012E

Class: Phospholipid metabolism. Proteins placed by automatic annotation (unreviewed entries).

Sub-pathway: CDP-diacylglycerol from sn-glycerol 3-phosphate
Step 3 of 3: phosphatidate cytidylyltransferase (EC 2.7.7.41). Genes: BCUE_0562 (M1MDF8)
  a 1,2-diacyl-sn-glycero-3-phosphate + CTP + H(+) = a CDP-1,2-diacyl-sn-glycerol + diphosphate [RHEA:16229]
